RNA biosynthesis > RNA polymerase II-dependent transcription > transcription co-activation > TAF module shared with SAGA/TFIId complexes > component TAF5
Avicennia marina, MapMan bin assignment (PLAZA 5.0)

Identifier: 15.3.4.1.1
Parent bin: RNA biosynthesis > RNA polymerase II-dependent transcription > transcription co-activation > TAF module shared with SAGA/TFIId complexes

Genes assigned to this bin (2):
- MSTRG.4644
- MSTRG.9370
